A KEGG organism pathway
Organism: Tsukamurella paurometabola (Prokaryotes > Bacteria > Actinomycetota > Tsukamurella)
The steps and any description are KEGG's general ones. This genome's genes are matched to them by orthology.

Genes
Tpau_3701: molecular chaperone HtpG [K04079]
Tpau_4157: HSP20 family protein [K13993]

The pathway described above: Protein processing in endoplasmic reticulum - Tsukamurella paurometabola
KEGG pathway tpr04141
Class: Genetic Information Processing > Folding, sorting and degradation
